Organism: Callithrix jacchus

Ligands in cell-cell communication lists:
- CD274: listed by ConnectomeDB2025; inferred from the human pair; PMID 18287011, 20587542, 29247197
- PDCD1LG2: listed by ConnectomeDB2025; inferred from the human pair; PMID 12810690, 20587542

Receptor: PDCD1